Methane metabolism - Neisseria subflava
KEGG pathway nsf00680
Organism: Neisseria subflava (Prokaryotes > Bacteria > Betaproteobacteria > Neisseria)
Projected from a reference pathway through KEGG orthologs, so not all of it need apply to this organism.
Class: Metabolism > Energy metabolism

[Formaldehyde assimilation, serine pathway (module M00346, partly present)]
Step 1: Glycine => L-Serine. 5,10-Methylenetetrahydrofolate + Glycine + H2O <=> Tetrahydrofolate + L-Serine (R00945, EC 2.1.2.1). Catalysed by glycine hydroxymethyltransferase: FAH66_03005.
Step 2: L-Serine => Hydroxypyruvate. Reaction R00588. No gene is listed for this step.
Step 3: Hydroxypyruvate => D-Glycerate. D-Glycerate + NAD+ <=> Hydroxypyruvate + NADH + H+ (R01388, EC 1.1.1.29). Catalysed by glycerate dehydrogenase: FAH66_09280.
Step 4: D-Glycerate => 2-Phospho-D-glycerate. Reaction R08572. No gene is listed for this step.
Step 5: 2-Phospho-D-glycerate <=> Phosphoenolpyruvate. 2-Phospho-D-glycerate <=> Phosphoenolpyruvate + H2O (R00658, EC 4.2.1.11). Catalysed by enolase 1/2/3: FAH66_02790.
Step 6: Phosphoenolpyruvate => Oxaloacetate. Orthophosphate + Oxaloacetate <=> H2O + Phosphoenolpyruvate + CO2 (R00345, EC 4.1.1.31). Catalysed by phosphoenolpyruvate carboxylase: FAH66_00090.
Step 7: Oxaloacetate => (S)-Malate. (S)-Malate + NAD+ <=> Oxaloacetate + NADH + H+ (R00342, EC 1.1.1.37). Catalysed by malate dehydrogenase: FAH66_03680.
Step 8: (S)-Malate => L-Malyl-CoA. Reaction R01256. No gene is listed for this step.
Step 9: L-Malyl-CoA => Glyoxylate. Reaction R00473. No gene is listed for this step.
Step 10: Glyoxylate => Glycine. Reaction R00588. No gene is listed for this step.

[Serine biosynthesis, glycerate-3P => serine (module M00020, partly present)]
Step 1: 3-Phospho-D-glycerate => 3-Phosphonooxypyruvate. Reaction R01513. No gene is listed for this step.
Step 2: 3-Phosphonooxypyruvate => O-Phospho-L-serine. O-Phospho-L-serine + 2-Oxoglutarate <=> 3-Phosphonooxypyruvate + L-Glutamate (R04173, EC 2.6.1.52). Catalysed by phosphoserine aminotransferase: serC (FAH66_01435).
Step 3: O-Phospho-L-serine => L-Serine. O-Phospho-L-serine + H2O <=> L-Serine + Orthophosphate (R00582, EC 3.1.3.3). Catalysed by phosphoserine phosphatase: serB (FAH66_07050).

[Formaldehyde assimilation, xylulose monophosphate pathway (module M00344, partly present)]
Step 1: Formaldehyde => Glycerone. Reaction R01440. No gene is listed for this step.
Step 2: Glycerone => Glycerone phosphate. Reaction R01011. No gene is listed for this step.
Step 3: Glycerone phosphate <=> D-Fructose 1,6-bisphosphate. D-Fructose 1,6-bisphosphate <=> Glycerone phosphate + D-Glyceraldehyde 3-phosphate (R01068, EC 4.1.2.13). Catalysed by fructose-bisphosphate aldolase, class II: FAH66_06990.
Step 4: D-Fructose 1,6-bisphosphate => D-Fructose 6-phosphate. D-Fructose 1,6-bisphosphate + H2O <=> D-Fructose 6-phosphate + Orthophosphate (R00762, EC 3.1.3.11). Catalysed by fructose-1,6-bisphosphatase I: FAH66_05110.

[Further reactions]
Acetate <=> Acetyl phosphate. ATP + Acetate <=> ADP + Acetyl phosphate (R00315, EC 2.7.2.1). Catalysed by acetate kinase: FAH66_02430, FAH66_03990.
Acetyl phosphate <=> Acetyl-CoA. Acetyl-CoA + Orthophosphate <=> CoA + Acetyl phosphate (R00230, EC 2.3.1.8). Catalysed by phosphate acetyltransferase: FAH66_01685.
(2R)-3-Sulfolactate => 3-Sulfopyruvate. (2R)-3-Sulfolactate + NAD+ <=> 3-Sulfopyruvate + NADH + H+ (R07136, EC 1.1.1.37). Catalysed by malate dehydrogenase: FAH66_03680.
L-Serine => 5,10-Methylenetetrahydromethanopterin. L-Serine + 5,6,7,8-Tetrahydromethanopterin <=> 5,10-Methylenetetrahydromethanopterin + Glycine + H2O (R09099, EC 2.1.2.1). Catalysed by glycine hydroxymethyltransferase: FAH66_03005.
2-Phospho-D-glycerate <=> 3-Phospho-D-glycerate (R01518, EC 5.4.2.11). Catalysed by 2,3-bisphosphoglycerate-dependent phosphoglycerate mutase: FAH66_07105.
Pyruvate => Phosphoenolpyruvate. ATP + Pyruvate + H2O <=> AMP + Phosphoenolpyruvate + Orthophosphate (R00199, EC 2.7.9.2). Catalysed by pyruvate, water dikinase: ppsA (FAH66_06150).
S-(Hydroxymethyl)glutathione => S-Formylglutathione. S-(Hydroxymethyl)glutathione + NAD+ <=> S-Formylglutathione + NADH + H+ (R06983, EC 1.1.1.284). Catalysed by S-(hydroxymethyl)glutathione dehydrogenase / alcohol dehydrogenase: FAH66_02900.
S-Formylglutathione => Formate. S-Formylglutathione + H2O <=> Formate + Glutathione (R00527, EC 3.1.2.12). Catalysed by S-formylglutathione hydrolase: fghA (FAH66_02905), fghA (FAH66_03390).
